Glyoxylate and dicarboxylate metabolism - Alkalimarinus sediminis
KEGG pathway asem00630
Organism: Alkalimarinus sediminis (Prokaryotes > Bacteria > other Gammaproteobacteria > Alkalimarinus)
Genes are placed on KEGG's reference pathway by orthology. The organism may not use every step.
Class: Metabolism > Carbohydrate metabolism

[Ethylmalonyl pathway (module M00373, partly present)]
(1) Acetyl-CoA => Acetoacetyl-CoA. 2 Acetyl-CoA <=> CoA + Acetoacetyl-CoA (R00238, EC 2.3.1.9). Catalysed by acetyl-CoA C-acetyltransferase: NNL22_02445, NNL22_09025, NNL22_09770, NNL22_10470.
(2) Acetoacetyl-CoA => (R)-3-Hydroxybutanoyl-CoA. (R)-3-Hydroxybutanoyl-CoA + NADP+ <=> Acetoacetyl-CoA + NADPH + H+ (R01977, EC 1.1.1.36). Catalysed by acetoacetyl-CoA reductase: phbB (NNL22_08925).
(3) (R)-3-Hydroxybutanoyl-CoA => Crotonoyl-CoA. (R)-3-Hydroxybutanoyl-CoA <=> Crotonoyl-CoA + H2O (R03027, EC 4.2.1.55). Catalysed by 3-hydroxybutyryl-CoA dehydratase: NNL22_05370.
(4) Crotonoyl-CoA => (2S)-Ethylmalonyl-CoA. (2S)-Ethylmalonyl-CoA + NADP+ <=> Crotonoyl-CoA + CO2 + NADPH + H+ (R09291, EC 1.3.1.85). Catalysed by crotonyl-CoA carboxylase/reductase: ccrA (NNL22_07760).
(5) (2S)-Ethylmalonyl-CoA <=> (2R)-Ethylmalonyl-CoA (R09979, EC 5.1.99.1). Catalysed by methylmalonyl-CoA/ethylmalonyl-CoA epimerase: mce (NNL22_07765).
(6) (2R)-Ethylmalonyl-CoA <=> (2S)-Methylsuccinyl-CoA (R09292, EC 5.4.99.63). Catalysed by ethylmalonyl-CoA mutase: NNL22_07750.
(7) (2S)-Methylsuccinyl-CoA => 2-Methylfumaryl-CoA. (2S)-Methylsuccinyl-CoA + Electron-transferring flavoprotein <=> 2-Methylfumaryl-CoA + Reduced electron-transferring flavoprotein (R09293, EC 1.3.8.12). Catalysed by (2S)-methylsuccinyl-CoA dehydrogenase: NNL22_07745.
(8) 2-Methylfumaryl-CoA => L-erythro-3-Methylmalyl-CoA. Reaction R05076. No gene is listed for this step.
(9) L-erythro-3-Methylmalyl-CoA => Propanoyl-CoA + Glyoxylate. Reaction R00934. No gene is listed for this step.
(10) Glyoxylate <=> L-Malyl-CoA. Reaction R00473. No gene is listed for this step.
(11) L-Malyl-CoA => (S)-Malate. Reaction R10612. No gene is listed for this step.
(12) From the product of step 9: Propanoyl-CoA => (S)-Methylmalonyl-CoA. Reaction R01859. No gene is listed for this step.
(13) (S)-Methylmalonyl-CoA => (R)-Methylmalonyl-CoA. (R)-Methylmalonyl-CoA <=> (S)-Methylmalonyl-CoA (R02765, EC 5.1.99.1). Catalysed by methylmalonyl-CoA/ethylmalonyl-CoA epimerase: mce.
(14) (R)-Methylmalonyl-CoA => Succinyl-CoA. Reaction R00833. No gene is listed for this step.

[Glyoxylate cycle (module M00012, partly present)]
(1) Acetyl-CoA + Oxaloacetate <=> Citrate. Citrate + CoA <=> Acetyl-CoA + H2O + Oxaloacetate (R00351, EC 2.3.3.1, 2.3.3.5). Catalysed by citrate synthase: gltA (NNL22_04890); 2-methylcitrate synthase: prpC (NNL22_09805).
(2) Citrate <=> cis-Aconitate. Citrate <=> cis-Aconitate + H2O (R01325, EC 4.2.1.3). Catalysed by aconitate hydratase 2 / 2-methylisocitrate dehydratase: acnB (NNL22_07705).
(3) cis-Aconitate <=> Isocitrate. Isocitrate <=> cis-Aconitate + H2O (R01900, EC 4.2.1.3). Catalysed by aconitate hydratase 2 / 2-methylisocitrate dehydratase: acnB.
(4) Isocitrate => Glyoxylate. Isocitrate <=> Succinate + Glyoxylate (R00479, EC 4.1.3.1). Catalysed by isocitrate/methylisocitrate lyase: NNL22_08285.
(5) Acetyl-CoA + Glyoxylate <=> (S)-Malate. (S)-Malate + CoA <=> Acetyl-CoA + H2O + Glyoxylate (R00472, EC 2.3.3.9). Catalysed by malate synthase: NNL22_05910.
(6) (S)-Malate <=> Oxaloacetate. Reaction R00342. No gene is listed for this step.

[Further reactions]
* 2-Phosphoglycolate => Glycolate. 2-Phosphoglycolate + H2O <=> Glycolate + Orthophosphate (R01334, EC 3.1.3.18). Catalysed by phosphoglycolate phosphatase: NNL22_07835, NNL22_15465.
* Glyoxylate + L-Glutamate => 2-Oxoglutarate + Glycine. Glycine + 2-Oxoglutarate <=> Glyoxylate + L-Glutamate (R00372, EC 2.6.1.-). Catalysed by 2-aminoadipate transaminase: NNL22_10920.
* Glyoxylate => Glycine. L-Alanine + Glyoxylate <=> Pyruvate + Glycine (R00369, EC 2.6.1.-). Catalysed by 2-aminoadipate transaminase: NNL22_10920.
* Glycine => L-Serine. 5,10-Methylenetetrahydrofolate + Glycine + H2O <=> Tetrahydrofolate + L-Serine (R00945, EC 2.1.2.1). Catalysed by glycine hydroxymethyltransferase: NNL22_12885.
* Hydroxypyruvate => D-Glycerate. D-Glycerate + NAD+ <=> Hydroxypyruvate + NADH + H+ (R01388, EC 1.1.1.29). Catalysed by glycerate dehydrogenase: NNL22_11805.
* Glycine => Ammonia. Glycine + Tetrahydrofolate + NAD+ <=> 5,10-Methylenetetrahydrofolate + Ammonia + CO2 + NADH + H+ (R01221, EC 1.4.1.27). Catalysed by glycine cleavage system P protein (glycine dehydrogenase) subunit 1: gcvPA (NNL22_13550); glycine cleavage system P protein (glycine dehydrogenase) subunit 2: gcvPB (NNL22_13545); dihydrolipoyl dehydrogenase: lpdA (NNL22_04925), NNL22_15315; glycine cleavage system T protein (aminomethyltransferase): gcvT (NNL22_13560); glycine cleavage system H protein: gcvH (NNL22_13555).
* Glycolate <=> Glyoxylate. Glycolate + NAD+ <=> Glyoxylate + NADH + H+ (R00717, EC 1.1.1.29). Catalysed by glycerate dehydrogenase: NNL22_11805.
* L-Glutamate => L-Glutamine. ATP + L-Glutamate + Ammonia <=> ADP + Orthophosphate + L-Glutamine (R00253, EC 6.3.1.2). Catalysed by glutamine synthetase: glnA (NNL22_02305), NNL22_09660, NNL22_15765.
* Acetate => Acetyl-CoA. ATP + Acetate + CoA <=> AMP + Diphosphate + Acetyl-CoA (R00235, EC 6.2.1.1). Catalysed by acetyl-CoA synthetase: acs (NNL22_02990).
* 4-Hydroxy-2-oxoglutarate <=> Pyruvate + Glyoxylate (R00470, EC 4.1.3.42). Catalysed by 2-dehydro-3-deoxyphosphogluconate aldolase / (4S)-4-hydroxy-2-oxoglutarate aldolase: eda (NNL22_06955).
* N-Formylderivatives => Formate. 10-Formyltetrahydrofolate + H2O <=> Formate + Tetrahydrofolate (R00944, EC 3.5.1.10). Catalysed by formyltetrahydrofolate deformylase: purU (NNL22_08865).

[Modules complete in this genome]
* Glycine cleavage system (M00621)
